Organism: Pyronema omphalodes CBS 100304. Proteins placed by automatic annotation (unreviewed entries).

Sub-pathway: CDP-diacylglycerol from sn-glycerol 3-phosphate
Step 3 of 3: phosphatidate cytidylyltransferase (EC 2.7.7.41). Genes: PCON_13392 (U4LLT1)
  a 1,2-diacyl-sn-glycero-3-phosphate + CTP + H(+) = a CDP-1,2-diacyl-sn-glycerol + diphosphate [RHEA:16229]

Not placed at a step:
Other members. Genes: PCON_05056 (U4L0D7)

Pathway: CDP-diacylglycerol biosynthesis (phospholipid metabolism) in Pyronema omphalodes CBS 100304.
